Malonyl-CoA biosynthesis in Acinetobacter tandoii DSM 14970 = CIP 107469

Class: Lipid metabolism. Proteins placed by automatic annotation (unreviewed entries).

Sub-pathway: malonyl-CoA from acetyl-CoA
Step 1 of 1: biotin carboxylase (EC 6.3.4.14). Genes: I593_02870 (R9AYS4)
  N(6)-biotinyl-L-lysyl-[protein] + hydrogencarbonate + ATP = N(6)-carboxybiotinyl-L-lysyl-[protein] + ADP + phosphate + H(+) [RHEA:13501]
Step 1 of 1: acetyl-CoA carboxytransferase (EC 2.1.3.15). Genes: accD (I593_03153, R9ASM5), accA (I593_01009, R9BAB1)
  N(6)-carboxybiotinyl-L-lysyl-[protein] + acetyl-CoA = N(6)-biotinyl-L-lysyl-[protein] + malonyl-CoA [RHEA:54728]
